A KEGG organism pathway
Organism: Streptomyces rapamycinicus (Prokaryotes > Bacteria > Actinomycetota > Streptomyces)
The steps and any description are KEGG's general ones. This genome's genes are matched to them by orthology.

Reaction sequence 1
(1) Phosphoenolpyruvate + CO2 => Oxaloacetate. Orthophosphate + Oxaloacetate <=> H2O + Phosphoenolpyruvate + CO2 (R00345, EC 4.1.1.31). Catalysed by phosphoenolpyruvate carboxylase: M271_19645.
(2) Oxaloacetate => (S)-Malate. (S)-Malate + NAD+ <=> Oxaloacetate + NADH + H+ (R00342, EC 1.1.1.37). Catalysed by malate dehydrogenase: M271_28465.

Reaction sequence 2 (genes listed for only part of it)
(1) CO2 + D-Ribulose 1,5-bisphosphate => 3-Phospho-D-glycerate. Reaction R00024. No gene is listed for this step.
(2) 3-Phospho-D-glycerate => 3-Phospho-D-glyceroyl phosphate. ATP + 3-Phospho-D-glycerate <=> ADP + 3-Phospho-D-glyceroyl phosphate (R01512, EC 2.7.2.3). Catalysed by phosphoglycerate kinase: pgk (M271_36620).
(3) 3-Phospho-D-glyceroyl phosphate => D-Glyceraldehyde 3-phosphate. D-Glyceraldehyde 3-phosphate + Orthophosphate + NAD+ <=> 3-Phospho-D-glyceroyl phosphate + NADH + H+ (R01061, EC 1.2.1.12). Catalysed by glyceraldehyde 3-phosphate dehydrogenase (phosphorylating): M271_04370, gapA (M271_36615), gapA (M271_48155).
(4) D-Glyceraldehyde 3-phosphate <=> Glycerone phosphate (R01015, EC 5.3.1.1). Catalysed by triosephosphate isomerase (TIM): M271_36625.
(5) D-Glyceraldehyde 3-phosphate + Glycerone phosphate => D-Fructose 1,6-bisphosphate. D-Fructose 1,6-bisphosphate <=> Glycerone phosphate + D-Glyceraldehyde 3-phosphate (R01068, EC 4.1.2.13). Catalysed by fructose-bisphosphate aldolase, class II: M271_06170, M271_23840.
(6) D-Fructose 1,6-bisphosphate => D-Fructose 6-phosphate. D-Fructose 1,6-bisphosphate + H2O <=> D-Fructose 6-phosphate + Orthophosphate (R00762, EC 3.1.3.11). Catalysed by fructose-1,6-bisphosphatase II: glpX (M271_18705).
(7) D-Fructose 6-phosphate + D-Glyceraldehyde 3-phosphate <=> D-Erythrose 4-phosphate + D-Xylulose 5-phosphate (R01067, EC 2.2.1.1). Catalysed by transketolase: M271_06390, M271_11720, M271_36670, M271_38660, M271_42375, M271_42380.
(8) D-Erythrose 4-phosphate + Glycerone phosphate => Sedoheptulose 1,7-bisphosphate. Sedoheptulose 1,7-bisphosphate <=> Glycerone phosphate + D-Erythrose 4-phosphate (R01829, EC 4.1.2.13). Catalysed by fructose-bisphosphate aldolase, class II: M271_06170, M271_23840.
(9) From the product of step 7: D-Erythrose 4-phosphate + D-Fructose 6-phosphate => Sedoheptulose 7-phosphate + D-Glyceraldehyde 3-phosphate. Sedoheptulose 7-phosphate + D-Glyceraldehyde 3-phosphate <=> D-Erythrose 4-phosphate + D-Fructose 6-phosphate (R08575, EC 2.2.1.2). Catalysed by transaldolase: M271_36665.
(10) From the product of step 8: Sedoheptulose 1,7-bisphosphate => Sedoheptulose 7-phosphate. Reaction R01845. No gene is listed for this step.
(11) Sedoheptulose 7-phosphate + D-Glyceraldehyde 3-phosphate <=> D-Ribose 5-phosphate + D-Xylulose 5-phosphate (R01641, EC 2.2.1.1). Catalysed by transketolase: M271_06390, M271_11720, M271_36670, M271_38660, M271_42375, M271_42380.
(12) D-Ribose 5-phosphate <=> D-Ribulose 5-phosphate (R01056, EC 5.3.1.6). Catalysed by ribose 5-phosphate isomerase B: M271_08685, M271_13775, M271_32090, M271_41680.
(13) From the product of step 11: D-Xylulose 5-phosphate => D-Ribulose 5-phosphate. D-Ribulose 5-phosphate <=> D-Xylulose 5-phosphate (R01529, EC 5.1.3.1). Catalysed by ribulose-phosphate 3-epimerase: M271_10130.
(14) D-Ribulose 5-phosphate => D-Ribulose 1,5-bisphosphate. Reaction R01523. No gene is listed for this step.

Further reactions
* Pyruvate => Phosphoenolpyruvate. ATP + Pyruvate + Orthophosphate <=> AMP + Phosphoenolpyruvate + Diphosphate (R00206, EC 2.7.9.1). Catalysed by pyruvate, orthophosphate dikinase: M271_32845.

This pathway is Carbon fixation in photosynthetic organisms - Streptomyces rapamycinicus.
KEGG pathway src00710
Class: Metabolism > Energy metabolism

Modules complete in this genome
* CAM (Crassulacean acid metabolism), dark (M00168)
